Activation of pre-replication complex

Organism: Triticum urartu
Source: Plant Reactome R-TUR-9645850

Inferred computationally, by protein orthology, from the curated rice pathway; names of forms and residue numbers follow that pathway's proteins.

Parent pathway: G1/S transition

Steps in order:

Reaction 1: Association of TOPBP1 with CDC45
Homologues of CDC45 + MEI1 => TOPBP1:CDC45
Compartment: nucleoplasm
Where:
  Homologues of CDC45 = any of LOC125508768, LOC125550987
  TOPBP1:CDC45 = complex of Homologues of CDC45, MEI1
Leads to: step 2

Reaction 2: Recruitment of CDC45
MCM10:active pre-RC + TOPBP1:CDC45 [nucleoplasm] => MCM10:active pre-RC:CDC45:TOPBP1 [nucleoplasm]
Where:
  MCM10:active pre-RC = complex of MCM2-7, origin of replication, MCM10, ORC1-6
  MCM2-7 = complex of MCM2, MCM3, MCM4, MCM5, LOC125553896, PRL
  ORC1-6 = complex of TuG1812G0700001587.01, ORC2, Homologues of ORC3, TuG1812G0300003108.01, Ghost homologue of ORC5, TuG1812G0500002550.01
  Homologues of ORC3 = any of LOC125520052
  MCM10:active pre-RC:CDC45:TOPBP1 = complex of TOPBP1:CDC45, MCM10:active pre-RC
Leads to: step 3

Reaction 3: Association of RPA proteins with Pre-RC at origin
MCM10:active pre-RC:CDC45:TOPBP1 + RPA-B + RPA-C => MCM10:active pre-RC:CDC45:TOPBP1:RPA-BC
Compartment: nucleoplasm
Where:
  RPA-B = complex of LOC125552476, LOC125515619, Ghost homologue of RPA3
  RPA-C = complex of Ghost homologue of RPA3, Homologues of RPA1C, LOC125521713
  Homologues of RPA1C = any of TuG1812G0100000441.01, TuG1812G0100001027.01, LOC125550363
  MCM10:active pre-RC:CDC45:TOPBP1:RPA-BC = complex of MCM10:active pre-RC:CDC45:TOPBP1, RPA-B, RPA-C

Reaction 4: Displacement of CDC6 from pre-replication complex
Pre-RC => Origin:ORC:MCM2-7 + LOC125548832
Compartment: nucleoplasm
Where:
  Pre-RC = complex of 2 MCM2-7, ORC1-6, LOC125548832
  Origin:ORC:MCM2-7 = complex of 2 MCM2-7, Origin of replication:ORC1-6
  Origin of replication:ORC1-6 = complex of ORC1-6, origin of replication
Follows, from another pathway: Loading of MCM2-7 (in Assembly of pre-replication complex)
Leads to: step 5

Reaction 5: Association of MCM10 with pre-replication complex
Origin:ORC:MCM2-7 [nucleoplasm] + MCM10 [nucleoplasm] => MCM10:active pre-RC

Participating genes (22): LOC125508768, LOC125515619, LOC125520052, LOC125521713, LOC125548832, LOC125550363, LOC125550987, LOC125552476, LOC125553896, MCM10, MCM2, MCM3, MCM4, MCM5, MEI1, ORC2, PRL, TuG1812G0100000441.01, TuG1812G0100001027.01, TuG1812G0300003108.01, TuG1812G0500002550.01, TuG1812G0700001587.01